Organism: Medicago truncatula
Source: MapMan bin assignment (PLAZA 5.0)

HECT-type (14):
Medtr2g025830, Medtr7g061200, Medtr5g066710, Medtr2g025950, Medtr4g094708, Medtr2g025790, Medtr2g025810, Medtr7g103210, Medtr4g133120, Medtr2g033040, Medtr4g094705, Medtr3g099777, Medtr1g066940, Medtr4g073370

U-Box (44):
Medtr1g069845 Medtr8g080280 Medtr1g056880 Medtr5g034440 Medtr8g011720 Medtr7g117890 Medtr7g106340 Medtr4g107010 Medtr1g056870 Medtr3g078160 Medtr8g092870 Medtr7g059405 Medtr3g078340 Medtr3g065080 Medtr7g053260 Medtr4g028960 Medtr1g094215 Medtr5g077510 Medtr1g017770 Medtr5g048050 Medtr1g022350 Medtr7g097020 Medtr2g018010 Medtr3g095730 Medtr4g051515
Medtr3g019360 Medtr5g020570 Medtr6g071340 Medtr4g063800 Medtr4g485520 Medtr3g085610 Medtr3g115670 Medtr6g008170 Medtr1g056910 Medtr1g056840 Medtr8g027140 Medtr4g085720 Medtr1g076400 Medtr5g015210 Medtr7g116600 Medtr8g077205 Medtr3g466220 Medtr2g087350 Medtr1g079450

RING-domain (246):
Medtr1g011380, Medtr1g492830, Medtr2g078440, Medtr6g082620, Medtr4g117250, Medtr3g081030, Medtr1g070140, Medtr2g096760, Medtr3g078450, Medtr4g102870, Medtr1g064680, Medtr4g021880, Medtr4g129470, Medtr7g108855, Medtr1g100737, Medtr2g063907, Medtr2g044570, Medtr2g069350, Medtr8g447220, Medtr6g079660, Medtr2g096350, Medtr5g076520, Medtr3g100400, Medtr5g067400, Medtr5g064990,
Medtr7g024290, Medtr1g054280, Medtr1g108490, Medtr4g059540, Medtr1g054210, Medtr2g009310, Medtr4g085630, Medtr2g436100, Medtr3g094000, Medtr4g056590, Medtr3g086680, Medtr4g088870, Medtr1g090450, Medtr7g079280, Medtr1g070425, Medtr1g043410, Medtr1g046650, Medtr8g092930, Medtr2g063843, Medtr4g029440, Medtr2g076240, Medtr8g467220, Medtr1g032440, Medtr1g082550, Medtr2g020870,
Medtr5g088720, Medtr3g464780, Medtr8g093010, Medtr6g055030, Medtr4g459440, Medtr5g080350, Medtr1g056350, Medtr2g090950, Medtr8g092840, Medtr5g034790, Medtr4g106680, Medtr5g040650, Medtr5g010720, Medtr1g066430, Medtr2g038430, Medtr3g017590, Medtr1g089740, Medtr5g076540, Medtr8g028815, Medtr5g096410, Medtr5g076990, Medtr8g092990, Medtr1g068830, Medtr7g074170, Medtr1g089920,
Medtr2g097620, Medtr7g116180, Medtr3g081490, Medtr2g094130, Medtr5g041330, Medtr3g068005, Medtr3g060950, Medtr5g010100, Medtr4g065670, Medtr4g015600, Medtr5g092750, Medtr7g075700, Medtr8g105330, Medtr4g094468, Medtr4g098560, Medtr7g076010, Medtr7g079290, Medtr8g066740, Medtr1g064710, Medtr6g007737, Medtr6g021730, Medtr7g112740, Medtr8g066780, Medtr7g081160, Medtr1g066400,
Medtr8g027520, Medtr8g037150, Medtr1g114320, Medtr1g476030, Medtr3g083480, Medtr3g086700, Medtr5g064980, Medtr8g079910, Medtr6g092100, Medtr2g090325, Medtr3g086520, Medtr1g090480, Medtr3g007760, Medtr4g107090, Medtr3g086130, Medtr4g078525, Medtr6g007680, Medtr5g024730, Medtr8g027980, Medtr5g019300, Medtr1g089910, Medtr5g076720, Medtr2g013080, Medtr8g074900, Medtr1g021895,
Medtr5g030010, Medtr7g093390, Medtr8g098770, Medtr2g076290, Medtr3g108808, Medtr3g110190, Medtr7g078150, Medtr7g046250, Medtr7g116220, Medtr1g114240, Medtr8g009190, Medtr8g092960, Medtr7g117540, Medtr1g089960, Medtr7g100950, Medtr7g088500, Medtr3g099650, Medtr8g073120, Medtr7g033100, Medtr5g085010, Medtr7g088560, Medtr4g063830, Medtr4g063070, Medtr7g094290, Medtr3g091620,
Medtr7g075740, Medtr3g107995, Medtr2g028830, Medtr3g116000, Medtr5g041310, Medtr8g063660, Medtr7g117415, Medtr5g092790, Medtr1g100797, Medtr6g008950, Medtr1g087150, Medtr5g066250, Medtr4g114950, Medtr7g094390, Medtr8g036640, Medtr2g063877, Medtr1g083390, Medtr8g023400, Medtr7g081170, Medtr7g113800, Medtr6g013720, Medtr3g095560, Medtr7g109460, Medtr2g020520, Medtr8g071815,
Medtr1g046640, Medtr7g082950, Medtr4g083540, Medtr1g089940, Medtr1g019200, Medtr2g013550, Medtr8g028465, Medtr2g063857, Medtr2g090330, Medtr1g054335, Medtr7g096690, Medtr3g075530, Medtr3g096520, Medtr1g074190, Medtr2g061230, Medtr7g093600, Medtr3g463720, Medtr1g114620, Medtr5g026720, Medtr8g092985, Medtr4g108830, Medtr1g054260, Medtr5g022920, Medtr7g068290, Medtr5g043680,
Medtr4g030070, Medtr7g010610, Medtr2g090295, Medtr8g032690, Medtr8g038370, Medtr2g022210, Medtr2g055790, Medtr2g038420, Medtr5g026730, Medtr8g106240, Medtr1g054465, Medtr1g089900, Medtr3g091510, Medtr8g089670, Medtr2g104600, Medtr7g101150, Medtr8g089880, Medtr4g088875, Medtr5g061290, Medtr5g076660, Medtr6g092020, Medtr4g064570, Medtr4g129420, Medtr7g116200, Medtr5g064890,
Medtr1g009680, Medtr4g120270, Medtr2g070630, Medtr4g114970, Medtr3g086730, Medtr3g088100, Medtr8g092970, Medtr4g093830, Medtr6g087150, Medtr1g008120, Medtr8g465910, Medtr7g088570, Medtr0020s0130, Medtr3g078470, Medtr2g078450, Medtr4g088950, Medtr8g020850, Medtr5g082940, Medtr7g076250, Medtr1g051105, Medtr2g090905

RBR-type (37):
Medtr0267s0070, Medtr0777s0010, Medtr1g037750, Medtr1g105450, Medtr1g105460, Medtr1g105465, Medtr2g028870, Medtr2g044240, Medtr2g044250, Medtr2g044260, Medtr2g044290, Medtr2g044420, Medtr2g044440, Medtr2g098580, Medtr3g014030, Medtr3g065380, Medtr3g065410, Medtr3g086770, Medtr3g462430, Medtr3g462500, Medtr3g462530, Medtr3g462560, Medtr3g462570, Medtr3g462590, Medtr3g463280,
Medtr3g463310, Medtr4g063810, Medtr4g063815, Medtr4g066650, Medtr4g068940, Medtr4g075010, Medtr4g075030, Medtr5g029700, Medtr5g062990, Medtr5g078410, Medtr5g097670, Medtr8g022900

MapMan bin: Protein homeostasis > ubiquitin-proteasome system > ubiquitin-fold protein conjugation > ubiquitin conjugation (ubiquitylation) > ubiquitin-ligase E3 activities
Identifier: 19.2.2.1.4
Parent bin: Protein homeostasis > ubiquitin-proteasome system > ubiquitin-fold protein conjugation > ubiquitin conjugation (ubiquitylation)
Child terms with annotated genes: Protein homeostasis > ubiquitin-proteasome system > ubiquitin-fold protein conjugation > ubiquitin conjugation (ubiquitylation) > ubiquitin-ligase E3 activities > HECT-type E3 ligase activities (14); Protein homeostasis > ubiquitin-proteasome system > ubiquitin-fold protein conjugation > ubiquitin conjugation (ubiquitylation) > ubiquitin-ligase E3 activities > U-Box E3 ligase activities (44); Protein homeostasis > ubiquitin-proteasome system > ubiquitin-fold protein conjugation > ubiquitin conjugation (ubiquitylation) > ubiquitin-ligase E3 activities > RING-domain E3 ligase activities (246); Protein homeostasis > ubiquitin-proteasome system > ubiquitin-fold protein conjugation > ubiquitin conjugation (ubiquitylation) > ubiquitin-ligase E3 activities > RBR-type E3 ligase activities (37)
